Phospholipid biosynthesis in Melittangium boletus DSM 14713

Genome GCF_002305855.1 (Myxococcota); 7 of 8 orthologous groups present.

- PlsB, Glycerol-3-phosphate O-acyltransferase (COG2937; EC 2.3.1.15): MEBOL_RS33045 (WP_095983152.1, 850 aa)
- PlsC, 1-acyl-sn-glycerol-3-phosphate acyltransferase (COG0204; EC 2.3.1.51): MEBOL_RS04575 (WP_245919451.1, 268 aa), MEBOL_RS07125 (WP_095976704.1, 445 aa), MEBOL_RS13200 (WP_095977768.1, 254 aa), MEBOL_RS15625 (WP_245919797.1, 232 aa), MEBOL_RS21935 (WP_095979283.1, 227 aa), MEBOL_RS22245 (WP_095979334.1, 251 aa), MEBOL_RS25180 (WP_095979840.1, 269 aa), MEBOL_RS25640 (WP_095979925.1, 1469 aa), MEBOL_RS26330 (WP_095980036.1, 284 aa), MEBOL_RS33260 (WP_095983153.1, 264 aa), MEBOL_RS33370 (WP_179956337.1, 533 aa), MEBOL_RS38105 (WP_095982006.1, 263 aa)
- CdsA, CDP-diglyceride synthetase (COG0575; EC 2.7.7.41): MEBOL_RS03885 (WP_095976140.1, 274 aa)
- Cls, Phosphatidylserine/phosphatidylglycerophosphate/cardiolipin synthase (COG1502; EC 2.7.8.8): MEBOL_RS06105 (WP_095976523.1, 402 aa), MEBOL_RS07625 (WP_095976791.1, 225 aa), MEBOL_RS10510 (WP_245919627.1, 389 aa), MEBOL_RS15740 (WP_095978205.1, 384 aa), MEBOL_RS17780 (WP_095978560.1, 417 aa), MEBOL_RS20690 (WP_095979058.1, 206 aa), MEBOL_RS23370 (WP_170115573.1, 396 aa), MEBOL_RS24565 (WP_095979736.1, 425 aa), MEBOL_RS26625 (WP_157775506.1, 415 aa)
- Psd, Phosphatidylserine decarboxylase (COG0688; EC 4.1.1.65): MEBOL_RS37115 (WP_095981834.1, 280 aa)
- PgsA, Phosphatidylglycerophosphate synthase (COG0558; EC 2.7.8.5): MEBOL_RS13345 (WP_245919721.1, 191 aa), MEBOL_RS40295 (WP_095982376.1, 228 aa)
- PgpB, Membrane-associated phospholipid phosphatase (COG0671; EC 3.1.3.27): MEBOL_RS20650 (WP_095979053.1, 235 aa)
Not found in this genome: PgpA (COG1267)
